L-serine biosynthesis in Clavibacter sepedonicus

Class: Amino-acid biosynthesis. Proteins placed by automatic annotation (unreviewed entries).

Sub-pathway: L-serine from 3-phospho-D-glycerate
Step 1 of 3: phosphoglycerate dehydrogenase (EC 1.1.1.95); 2-oxoglutarate reductase (EC 1.1.1.399). Genes: serA (CMS1420, B0RIP0)
  (2R)-3-phosphoglycerate + NAD(+) = 3-phosphooxypyruvate + NADH + H(+) [RHEA:12641]
  (R)-2-hydroxyglutarate + NAD(+) = 2-oxoglutarate + NADH + H(+) [RHEA:49612]
Step 2 of 3: phosphoserine transaminase (EC 2.6.1.52). Genes: serC (CMS2765, B0RAZ0)
  O-phospho-L-serine + 2-oxoglutarate = 3-phosphooxypyruvate + L-glutamate [RHEA:14329]
  4-(phosphooxy)-L-threonine + 2-oxoglutarate = (R)-3-hydroxy-2-oxo-4-phosphooxybutanoate + L-glutamate [RHEA:16573]
Step 3 of 3: phosphoserine phosphatase (EC 3.1.3.3). Genes: serB (CMS1964, B0REG9)
  O-phospho-L-serine + H2O = L-serine + phosphate [RHEA:21208]
  O-phospho-D-serine + H2O = D-serine + phosphate [RHEA:24873]
